# Neisseria meningitidis FDAARGOS_211

Carbohydrate-active enzymes of this genome, by CAZy family (locus or protein name [GenBank protein]).
Taxonomy ID: 487
Lineage: cellular organisms; Bacteria; Pseudomonadati; Pseudomonadota; Betaproteobacteria; Neisseriales; Neisseriaceae; Neisseria
Glycoside Hydrolases (GH) in 9 proteins; GlycosylTransferases (GT) in 22 proteins; Carbohydrate Esterases (CE) in 1 proteins; Carbohydrate-Binding Modules (CBM) in 3 proteins

GH3 (1): A6J50_02035 [ARC11108.1]
GH23 (2): A6J50_06715 [ARC10077.1]; A6J50_09935 [ARC10559.1]
GH23+CBM50+CBM50 (1): A6J50_10945 [ARC10717.1]
GH65 (1): A6J50_02965 [ARC09485.1]
GH102 (1): A6J50_05155 [ARC09831.1]
GH103 (1): A6J50_11045 [ARC10733.1]
GH108 (1): A6J50_12270 [ARC10935.1]
GHnc (1): A6J50_03735 [ARC09603.1]
GT2 (4): A6J50_01480 (fragment) [ARC09258.1]; A6J50_06825 [ARC10097.1]; A6J50_01485 (fragment) [ARC09259.1]; A6J50_08350 [ARC10330.1]
GT4 (5): A6J50_07585 [ARC10214.1]; A6J50_08345 [ARC10329.1]; A6J50_06205 [ARC11170.1]; A6J50_00145 [AVH83226.1]; A6J50_07590 [AVH83289.1]
GT9 (2): A6J50_09505 [ARC10494.1]; A6J50_05420 [ARC09869.1]
GT19 (1): A6J50_04180 [ARC09668.1]
GT25 (2): A6J50_06830 [ARC10098.1]; A6J50_06840 [ARC10100.1]
GT28 (1): A6J50_02735 [ARC09452.1]
GT30 (1): A6J50_05310 [ARC09851.1]
GT38 (1): A6J50_04910 [ARC09796.1]
GT51 (2): A6J50_03130 [ARC09514.1]; A6J50_07675 [AVH83291.1]
GT52 (1): A6J50_12905 [ARC11032.1]
GT107+GT107 (1): A6J50_04840 [ARC09784.1]
GT119 (1): A6J50_02740 [ARC11126.2]
CE11 (1): A6J50_05295 [ARC09848.1]
CBM50 (1): A6J50_04695 [ARC09758.1]
CBM50+CBM50 (1): A6J50_09790 [ARC10538.1]